MapMan bin: Cell wall organisation > cellulose > cellulose modification
Species: Vanilla planifolia
Database: MapMan bin assignment (PLAZA 5.0)
Identifier: 21.1.3
Parent bin: Cell wall organisation > cellulose
Child terms with annotated genes: Cell wall organisation > cellulose > cellulose modification > class-B endo-1,4-beta-glucanase (3); Cell wall organisation > cellulose > cellulose modification > class-C endo-1,4-beta-glucanase (1)

Cell wall organisation > cellulose > cellulose modification > class-B endo-1,4-beta-glucanase (3):
HPP92_025729, HPP92_025733, HPP92_006915

Cell wall organisation > cellulose > cellulose modification > class-C endo-1,4-beta-glucanase (1):
- HPP92_003992
